Dimethylallyl diphosphate biosynthesis in Entomobacter blattae

Class: Isoprenoid biosynthesis. Proteins placed by automatic annotation (unreviewed entries).

Sub-pathway: dimethylallyl diphosphate from (2E)-4-hydroxy-3-methylbutenyl diphosphate
Step 1 of 1: 4-hydroxy-3-methylbut-2-enyl diphosphate reductase (EC 1.17.7.4). Genes: ispH (JGUZn3_00820, A0A7H1NNI9)
  dimethylallyl diphosphate + 2 oxidized [2Fe-2S]-[ferredoxin] + H2O = (2E)-4-hydroxy-3-methylbut-2-enyl diphosphate + 2 reduced [2Fe-2S]-[ferredoxin] + 2 H(+) [RHEA:24825]
  isopentenyl diphosphate + 2 oxidized [2Fe-2S]-[ferredoxin] + H2O = (2E)-4-hydroxy-3-methylbut-2-enyl diphosphate + 2 reduced [2Fe-2S]-[ferredoxin] + 2 H(+) [RHEA:24488]
